One subsystem of KBase model GCF_000017845.1, a genome-scale metabolic model of Crocosphaera subtropica ATCC 51142: 5 reactions and 4 genes.
The model file names no subsystems; reactions are grouped by the subsystem or pathway that their identifiers have in BiGG, VMH, KEGG or MetaCyc, so a group may be only a fragment of its pathway.

1. ATP:propanoate adenylyltransferase, EC 6.2.1.1, 6.2.1.17
   PPi + Propionyladenylate → ATP + Propionate  (cytosol)
   Genes: CCE_RS09565

2. Propanoate:CoA ligase (ADP-forming), EC 6.2.1.13
   ATP + CoA + Propionate ⇌ ADP + Phosphate + Propionyl-CoA  (cytosol)
   Genes: CCE_RS09565

3. propanoyl-CoA:phosphate propanoyltransferase, EC 2.3.1.-, 2.3.1.222, 2.3.1.8
   Phosphate + Propionyl-CoA ⇌ CoA + Propionyl phosphate  (cytosol)
   Genes: CCE_RS14640

4. ATP:propanoate phosphotransferase, EC 2.7.2.1, 2.7.2.15
   ATP + Propionate ⇌ ADP + Propionyl phosphate  (cytosol)
   Genes: CCE_RS03820 and CCE_RS24430

5. Propionyladenylate:CoA propionyltransferase, EC 6.2.1.1, 6.2.1.17
   CoA + Propionyladenylate → AMP + H+ + Propionyl-CoA  (cytosol)
   Genes: CCE_RS09565

Subsystem: Propanoate metabolism